MapMan bin: RNA processing > pre-RNA splicing > spliceosome-associated non-snRNP MOS4-associated complex (MAC) > core components > component PRL1/MAC2
Species: Glycine max
Database: MapMan bin assignment (MapMan store resource 533)
Identifier: 16.1.3.1.3
Parent bin: RNA processing > pre-RNA splicing > spliceosome-associated non-snRNP MOS4-associated complex (MAC) > core components

Genes assigned to this bin (2):
- LOC100775526 (protein pleiotropic regulatory locus 1)
- LOC100782357 (protein pleiotropic regulatory locus 1)
